Molybdopterin biosynthesis in Streptosporangium roseum DSM 43021

Class: Cofactor biosynthesis. Proteins placed by automatic annotation (unreviewed entries).

Member: molybdopterin molybdotransferase (EC 2.10.1.1). Genes: Sros_8648 (D2B456)
  adenylyl-molybdopterin + molybdate = Mo-molybdopterin + AMP + H(+) [RHEA:35047]
Member: GTP 3',8-cyclase (EC 4.1.99.22). Genes: moaA (Sros_5946, D2AU26)
  GTP + AH2 + S-adenosyl-L-methionine = (8S)-3',8-cyclo-7,8-dihydroguanosine 5'-triphosphate + 5'-deoxyadenosine + L-methionine + A + H(+) [RHEA:49576]
Member: cyclic pyranopterin monophosphate synthase (EC 4.6.1.17). Genes: moaC (Sros_8647, D2B455)
  (8S)-3',8-cyclo-7,8-dihydroguanosine 5'-triphosphate = cyclic pyranopterin phosphate + diphosphate [RHEA:49580]
Other members. Genes: Sros_8646 (D2B454)
